One subsystem of EMBL GEMs Sulfuritalea hydrogenivorans sk43H DSM 22779, a genome-scale metabolic model of Sulfuritalea hydrogenivorans sk43H DSM 22779: 19 reactions and 7 genes.
The model file names no subsystems; reactions are grouped by the subsystem or pathway that their identifiers have in BiGG, VMH, KEGG or MetaCyc, so a group may be only a fragment of its pathway.

1. 4 aminobutyrate reversible transport in via proton symport
   4-Aminobutanoate [extracellular space] + H+ [extracellular space] ⇌ 4-Aminobutanoate [cytosol] + H+ [cytosol]

2. Acetoacetate transport via proton symport
   Acetoacetate [extracellular space] + H+ [extracellular space] ⇌ Acetoacetate [cytosol] + H+ [cytosol]

3. Acetaldehyde reversible transport
   Acetaldehyde [extracellular space] ⇌ Acetaldehyde [cytosol]
   Genes: none (spontaneous)

4. Benzoate transport (diffusion)
   Benzoate [extracellular space] ⇌ Benzoate [cytosol]
   Genes: none (spontaneous)

5. Lysine/Cadaverine antiporter
   1,5-Diaminopentane [cytosol] + H+ [extracellular space] + L-Lysine [extracellular space] → H+ [cytosol] + L-Lysine [cytosol] + 1,5-Diaminopentane [extracellular space]

6. Choline transport via proton symport
   Choline [extracellular space] + H+ [extracellular space] ⇌ Choline [cytosol] + H+ [cytosol]

7. CO2 transporter via diffusion
   CO2 [extracellular space] ⇌ CO2 [cytosol]
   Genes: none (spontaneous)

8. Ethanolamine transport via diffusion  extracellular
   Ethanolamine [extracellular space] ⇌ Ethanolamine [cytosol]

9. Glycolate transport via proton symport, reversible
   Glycolate [extracellular space] + H+ [extracellular space] ⇌ Glycolate [cytosol] + H+ [cytosol]

10. H2O transport via diffusion
   H2O [extracellular space] ⇌ H2O [cytosol]
   Genes: none (spontaneous)

11. H2St
   Hydrogen sulfide [extracellular space] ⇌ Hydrogen sulfide [cytosol]
   Genes: none (spontaneous)

12. Potassium reversible transport  via proton symport
   H+ [extracellular space] + Potassium [extracellular space] → H+ [cytosol] + Potassium [cytosol]
   Genes: WP_041096289.1 or WP_041098246.1 or WP_041098636.1

13. Ammonia reversible transport
   Ammonium [extracellular space] ⇌ Ammonium [cytosol]
   Genes: WP_041096870.1 (can also be spontaneous)

14. O2 transport  diffusion
   O2 [extracellular space] ⇌ O2 [cytosol]
   Genes: none (spontaneous)

15. Phosphate reversible transport via symport
   H+ [extracellular space] + Phosphate [extracellular space] ⇌ H+ [cytosol] + Phosphate [cytosol]
   Genes: WP_041099253.1

16. Pantothenate sodium symporter
   Sodium [extracellular space] + (R)-Pantothenate [extracellular space] ⇌ Sodium [cytosol] + (R)-Pantothenate [cytosol]
   Genes: WP_041096527.1

17. Spermidine transport out via proton antiport
   Spermidine [cytosol] + H+ [extracellular space] → H+ [cytosol] + Spermidine [extracellular space]
   Genes: WP_041100262.1

18. Urea transport via facilitate diffusion
   Urea [extracellular space] ⇌ Urea [cytosol]

19. Xanthosine transport in via proton symport
   H+ [extracellular space] + Xanthosine [extracellular space] ⇌ H+ [cytosol] + Xanthosine [cytosol]

Genes: WP_041096289.1, WP_041098246.1, WP_041098636.1, WP_041096870.1, WP_041099253.1, WP_041096527.1, WP_041100262.1

Subsystem: Transport, extracellular